One subsystem of Path2Models BMID000000141986, a genome-scale metabolic model of Entamoeba histolytica HM-1:IMSS: 3 reactions and 6 genes.
The model assigns no subsystems; reactions are grouped by the KEGG pathway of their KEGG reaction, so a group may be only a fragment of its pathway. Arrows are two-way because the pipeline did not curate directions.

reaction | equation | compartment | EC | gene rule | PMID
L-glutamate:NAD+ oxidoreductase (deaminating) | H2O + NAD(+) + L-glutamate <=> H(+) + NADH(2-) + NH4(+) + 2-oxoglutarate | intracellular | 1.4.1.2, 1.4.1.3, 1.4.1.4 | EHI_075150 or EHI_006080 or EHI_110520 | -
L-Alanine:NAD+ oxidoreductase (deaminating) | H2O + L-alanine zwitterion + NAD(+) <=> H(+) + NADH(2-) + NH4(+) + pyruvate | intracellular | 1.4.1.1 | EHI_096750 or EHI_159710 | -
ATP:acetate phosphotransferase | acetyl phosphate(2-) + ADP <=> acetate + ATP | intracellular | 2.7.2.1, 2.7.2.15 | EHI_170010 | -

Subsystem: Taurine and hypotaurine metabolism